Glycolysis in Vreelandella nigrificans

Class: Carbohydrate degradation. Proteins placed by automatic annotation (unreviewed entries).

Sub-pathway: D-glyceraldehyde 3-phosphate and glycerone phosphate from D-glucose
Step 2 of 4: glucose-6-phosphate isomerase (EC 5.3.1.9). Genes: pgi (CPA45_10315, A0A2A4HN21), pgi (CPA45_00020, A0A2A4HQX8)
  alpha-D-glucose 6-phosphate = beta-D-fructose 6-phosphate [RHEA:11816]
Step 3 of 4: diphosphate--fructose-6-phosphate 1-phosphotransferase (EC 2.7.1.90). Genes: pfp (CPA45_01650, A0A2A4HTR5)
  beta-D-fructose 6-phosphate + diphosphate = beta-D-fructose 1,6-bisphosphate + phosphate + H(+) [RHEA:13613]
Step 4 of 4: fructose-bisphosphate aldolase (EC 4.1.2.13). Genes: CPA45_21840 (A0A2A4HHM6)
  beta-D-fructose 1,6-bisphosphate = D-glyceraldehyde 3-phosphate + dihydroxyacetone phosphate [RHEA:14729]

Sub-pathway: D-glyceraldehyde 3-phosphate from glycerone phosphate
Step 1 of 1: triose-phosphate isomerase (EC 5.3.1.1). Genes: tpiA (CPA45_05700, A0A2A4HQK0)
  D-glyceraldehyde 3-phosphate = dihydroxyacetone phosphate [RHEA:18585]

Sub-pathway: pyruvate from D-glyceraldehyde 3-phosphate
Step 2 of 5: phosphoglycerate kinase (EC 2.7.2.3). Genes: pgk (CPA45_21835, A0A2A4HHK4)
  (2R)-3-phosphoglycerate + ATP = (2R)-3-phospho-glyceroyl phosphate + ADP [RHEA:14801]
Step 3 of 5: phosphoglycerate mutase (2,3-diphosphoglycerate-dependent) (EC 5.4.2.11); phosphoglycerate mutase (2,3-diphosphoglycerate-independent) (EC 5.4.2.12). Genes: gpmI (CPA45_06835, A0A2A4HN79)
  (2R)-2-phosphoglycerate = (2R)-3-phosphoglycerate [RHEA:15901]
Step 4 of 5: phosphopyruvate hydratase (EC 4.2.1.11). Genes: eno (CPA45_04480, A0A2A4HRE4)
  (2R)-2-phosphoglycerate = phosphoenolpyruvate + H2O [RHEA:10164]
Step 5 of 5: pyruvate kinase (EC 2.7.1.40). Genes: pyk (CPA45_15385, A0A2A4HJ31), pyk (CPA45_16080, A0A2A4HKV0), pyk (CPA45_10285, A0A2A4HNU2)
  pyruvate + ATP = phosphoenolpyruvate + ADP + H(+) [RHEA:18157]
